Organism: Zoysia japonica ssp. nagirizaki
Source: MapMan bin assignment (PLAZA 5.0)

Genes assigned to this bin (1):
- Zjn_sc00106.1.g00190.1.sm.mkhc

MapMan bin: RNA biosynthesis > RNA polymerase II-dependent transcription > transcription elongation > ELONGATOR transcription elongation complex > component ELP2
Identifier: 15.3.5.2.2
Parent bin: RNA biosynthesis > RNA polymerase II-dependent transcription > transcription elongation > ELONGATOR transcription elongation complex
